Pathway: Degradation of flavonoids - Burkholderia cenocepacia H111
KEGG pathway bceo00946
Organism: Burkholderia cenocepacia H111 (Prokaryotes > Bacteria > Betaproteobacteria > Burkholderia)
The steps and any description are KEGG's general ones. This genome's genes are matched to them by orthology.
Class: Metabolism > Biosynthesis of other secondary metabolites

Flavonoids are polyphenolic compounds with the C6-C3-C6 skeleton structure. Natural flavonoids, including their O-glycoside and C-glycoside forms, are synthesized as plant secondary metabolites and thus ubiquitously found in foods of plant origin. Because of the potential health benefits of dietary flavonoids, there has been much interest in characterizing the involvement of gut microbiome and identifying key metabolites and their interactions. For example, equol metabolized from soy products is known to have estrogenic activity.

Reactions:
* Daidzin => Daidzein. Daidzin + H2O <=> Daidzein + beta-D-Glucose (R13051, EC 3.2.1.21). Catalysed by beta-glucosidase: I35_2480, I35_5177.
* Genistin => Genistein. Genistin + H2O <=> Genistein + beta-D-Glucose (R13052, EC 3.2.1.21). Catalysed by beta-glucosidase: I35_2480, I35_5177.
* Isoquercitrin => Quercetin. Isoquercitrin + H2O <=> Quercetin + beta-D-Glucose (R13065, EC 3.2.1.21). Catalysed by beta-glucosidase: I35_2480, I35_5177.
* Naringenin 7-O-beta-D-glucoside => Naringenin. Naringenin 7-O-beta-D-glucoside + H2O <=> Naringenin + beta-D-Glucose (R13081, EC 3.2.1.21). Catalysed by beta-glucosidase: I35_2480, I35_5177.
